Organism: Xiamenia xianingshaonis zg-886, genome GCF_017945865.1 (Actinomycetota); 30 of 67 orthologous groups of one pathway present.

- DusA, tRNA-dihydrouridine synthase (COG0042; EC 1.3.1.91): J7S26_RS04095 (WP_261428741.1, 328 aa)
  (1) 5,6-dihydrouridine(20) in tRNA + NADP(+) = uridine(20) in tRNA + NADPH + H(+). (2) 5,6-dihydrouridine(20) in tRNA + NAD(+) = uridine(20) in tRNA + NADH + H(+)
- MiaA, tRNA A37 N6-isopentenylltransferase MiaA (COG0324; EC 2.5.1.75): J7S26_RS04260 (WP_261428747.1, 317 aa)
  adenosine(37) in tRNA + dimethylallyl diphosphate = N(6)-dimethylallyladenosine(37) in tRNA + diphosphate
- MiaB, tRNA A37 methylthiotransferase MiaB (COG0621; EC 2.8.4.3): J7S26_RS03965 (WP_166338739.1, 438 aa), J7S26_RS04155 (WP_261428743.1, 425 aa), J7S26_RS04255 (WP_166338803.1, 451 aa)
  N(6)-dimethylallyladenosine(37) in tRNA + (sulfur carrier)-SH + AH2 + 2 S-adenosyl-L-methionine = 2-methylsulfanyl-N(6)-dimethylallyladenosine(37) in tRNA + (sulfur carrier)-H + 5'-deoxyadenosine + L-methionine + A + S-adenosyl-L-homocysteine + 2 H(+)
- TsaB, tRNA A37 threonylcarbamoyladenosine modification protein TsaB (COG1214): J7S26_RS08405 (WP_166339944.1, 869 aa)
- TsaC, tRNA A37 threonylcarbamoyladenosine synthetase subunit TsaC/SUA5/YrdC (COG0009; EC 2.7.7.87): J7S26_RS01645 (WP_166338027.1, 212 aa)
  L-threonine + hydrogencarbonate + ATP = L-threonylcarbamoyladenylate + diphosphate + H2O
- TsaD, tRNA A37 threonylcarbamoyltransferase TsaD (COG0533; EC 2.3.1.234): J7S26_RS08405 (WP_166339944.1, 869 aa)
  L-threonylcarbamoyladenylate + adenosine(37) in tRNA = N(6)-L-threonylcarbamoyladenosine(37) in tRNA + AMP + H(+)
- TsaE, tRNA A37 threonylcarbamoyladenosine biosynthesis protein TsaE (COG0802): J7S26_RS08410 (WP_261428611.1, 172 aa)
- TrmB, tRNA G46 N7-methylase TrmB (COG0220; EC 2.1.1.33): J7S26_RS07670 (WP_166339346.1, 280 aa)
  guanosine(46) in tRNA + S-adenosyl-L-methionine = N(7)-methylguanosine(46) in tRNA + S-adenosyl-L-homocysteine
- TrmD, tRNA G37 N-methylase TrmD (COG0336; EC 2.1.1.228): J7S26_RS04630 (WP_165058635.1, 246 aa)
  guanosine(37) in tRNA + S-adenosyl-L-methionine = N(1)-methylguanosine(37) in tRNA + S-adenosyl-L-homocysteine + H(+)
- MnmA, tRNA U34 2-thiouridine synthase MnmA/TrmU, contains the PP-loop ATPase domain (COG0482; EC 2.8.1.13): J7S26_RS01415 (WP_261428662.1, 355 aa)
  S-sulfanyl-L-cysteinyl-[protein] + uridine(34) in tRNA + AH2 + ATP = 2-thiouridine(34) in tRNA + L-cysteinyl-[protein] + A + AMP + diphosphate + H(+)
- PcnB, tRNA nucleotidyltransferase/poly(A) polymerase (COG0617; EC 2.7.7.72): J7S26_RS04775 (WP_166340361.1, 464 aa)
  a tRNA precursor + 2 CTP + ATP = a tRNA with a 3' CCA end + 3 diphosphate
- QueA, S-adenosylmethionine:tRNA-ribosyltransferase-isomerase (queuine synthetase) (COG0809; EC 2.4.99.17): J7S26_RS01550 (WP_166338040.1, 374 aa)
  7-aminomethyl-7-carbaguanosine(34) in tRNA + S-adenosyl-L-methionine = epoxyqueuosine(34) in tRNA + adenine + L-methionine + 2 H(+)
- QueC, 7-cyano-7-deazaguanine synthase (queuosine biosynthesis) (COG0603; EC 6.3.4.20): J7S26_RS05310 (WP_166339809.1, 234 aa)
  7-carboxy-7-carbaguanine + NH4(+) + 2 ATP = 7-cyano-7-carbaguanine + 2 AMP + 2 diphosphate + 2 H(+)
- QueD, 6-pyruvoyl-tetrahydropterin synthase (COG0720; EC 4.1.2.50): J7S26_RS05320 (WP_165058365.1, 140 aa)
  7,8-dihydroneopterin 3'-triphosphate + H2O = 6-carboxy-5,6,7,8-tetrahydropterin + triphosphate + acetaldehyde + 2 H(+)
- QueE, 7-carboxy-7-deazaguanine synthase NrdG/QueE (COG0602; EC:4.3.99.3): J7S26_RS05315 (WP_261428395.1, 289 aa)
  6-carboxy-5,6,7,8-tetrahydropterin + H(+) = 7-carboxy-7-carbaguanine + NH4(+)
- QueFC, NADPH-dependent 7-cyano-7-deazaguanine reductase QueF, C-terminal domain (COG0780; EC 1.7.1.13): J7S26_RS05305 (WP_166339912.1, 168 aa)
  7-aminomethyl-7-carbaguanine + 2 NADP(+) = 7-cyano-7-carbaguanine + 2 NADPH + 3 H(+)
- SpoU, tRNA G18 (ribose-2'-O)-methylase SpoU (COG0566; EC 2.1.1.34): J7S26_RS00570 (WP_166338304.1, 288 aa), J7S26_RS01475 (WP_166338049.1, 250 aa), J7S26_RS03765 (WP_166338665.1, 295 aa)
  guanosine(18) in tRNA + S-adenosyl-L-methionine = 2'-O-methylguanosine(18) in tRNA + S-adenosyl-L-homocysteine + H(+)
- TadA, tRNA(Arg) A34 adenosine deaminase TadA (COG0590; EC 3.5.4.33): J7S26_RS00100 (WP_165059733.1, 168 aa)
  adenosine(34) in tRNA + H2O + H(+) = inosine(34) in tRNA + NH4(+)
- RluF, tRNA(Tyr)-35 pseudouridylate synthase RluF (COG1187): J7S26_RS02825 (WP_166339758.1, 271 aa)
- Tgt, Queuine/archaeosine tRNA-ribosyltransferase (COG0343; EC 2.4.2.29): J7S26_RS01565 (WP_166338039.1, 381 aa)
  7-aminomethyl-7-carbaguanine + guanosine(34) in tRNA = 7-aminomethyl-7-carbaguanosine(34) in tRNA + guanine
- TilS, tRNA(Ile)-lysidine synthase TilS/MesJ or tRNA-C32 2-thiocytidine synthase TtcA (COG0037; EC 6.3.4.19;EC 2.8.1.-): J7S26_RS06670 (WP_166340318.1, 363 aa)
  cytidine(34) in tRNA(Ile2) + L-lysine + ATP = lysidine(34) in tRNA(Ile2) + AMP + diphosphate + H(+)
- Trm4, tRNA-C34 or C48 C5-methylase Trm4/Trm9 (COG0144; EC:2.1.1.229;EC 2.1.1.-): J7S26_RS04505 (WP_261428256.1, 545 aa)
  5-(carboxymethyl)uridine(34) in tRNA + S-adenosyl-L-methionine = 5-(2-methoxy-2-oxoethyl)uridine(34) in tRNA + S-adenosyl-L-homocysteine
- TrmA, tRNA/tmRNA/rRNA uracil-C5-methylase, TrmA/RlmC/RlmD family (COG2265; EC 2.1.1.35;EC 2.1.1.189;EC 2.1.1.190): J7S26_RS03410 (WP_166339894.1, 460 aa), J7S26_RS06680 (WP_261428509.1, 500 aa)
  uridine(54) in tRNA + S-adenosyl-L-methionine = 5-methyluridine(54) in tRNA + S-adenosyl-L-homocysteine + H(+); uridine(747) in 23S rRNA + S-adenosyl-L-methionine = 5-methyluridine(747) in 23S rRNA + S-adenosyl-L-homocysteine + H(+); uridine(1939) in 23S rRNA + S-adenosyl-L-methionine = 5-methyluridine(1939) in 23S rRNA + S-adenosyl-L-homocysteine + H(+)
- TrmFO, Folate-dependent tRNA-U54 methylase TrmFO/GidA (COG1206; EC 2.1.1.74): J7S26_RS03845 (WP_166338683.1, 473 aa)
  (1) uridine(54) in tRNA + (6R)-5,10-methylene-5,6,7,8-tetrahydrofolate + NADH + H(+) = 5-methyluridine(54) in tRNA + (6S)-5,6,7,8-tetrahydrofolate + NAD(+). (2) uridine(54) in tRNA + (6R)-5,10-methylene-5,6,7,8-tetrahydrofolate + NADPH + H(+) = 5-methyluridine(54) in tRNA + (6S)-5,6,7,8-tetrahydrofolate + NADP(+)
- CmoM, tRNA-U34 5-carboxymethoxyuridine methylase CmoM (COG2227; EC:2.1.1.-): J7S26_RS00370 (WP_166338984.1, 311 aa), J7S26_RS04440 (WP_166338841.1, 260 aa)
- TapT, tRNA-U47 aminocarboxypropyltransferase TapT (COG1187; EC:2.5.1.25): J7S26_RS02825 (WP_166339758.1, 271 aa)
  a uridine in tRNA + S-adenosyl-L-methionine = a 3-[(3S)-3-amino-3-carboxypropyl]uridine in tRNA + S-methyl-5'-thioadenosine + H(+)
- TrmL, tRNA(Leu) C34 or U34 (ribose-2'-O)-methylase TrmL, contains SPOUT domain (COG0219; EC 2.1.1.207): J7S26_RS02795 (WP_166339596.1, 153 aa)
  (1) cytidine(34) in tRNA + S-adenosyl-L-methionine = 2'-O-methylcytidine(34) in tRNA + S-adenosyl-L-homocysteine + H(+). (2) 5-carboxymethylaminomethyluridine(34) in tRNA(Leu) + S-adenosyl-L-methionine = 5-carboxymethylaminomethyl-2'-O-methyluridine(34) in tRNA(Leu) + S-adenosyl-L-homocysteine + H(+)
- Trm14, tRNA-G6 N2-methylase Trm14 (COG0116; EC 2.1.1.256): J7S26_RS04195 (WP_166338793.1, 760 aa)
  guanosine(6) in tRNA + S-adenosyl-L-methionine = N(2)-methylguanosine(6) in tRNA + S-adenosyl-L-homocysteine + H(+)
- TruA, tRNA-U38,U39,U40 pseudouridine synthase TruA (COG0101; EC 5.4.99.12): J7S26_RS01720 (WP_166338025.1, 256 aa)
  uridine(38/39/40) in tRNA = pseudouridine(38/39/40) in tRNA
- TruB, tRNA-U55 pseudouridine synthase TruB (COG0130; EC 5.4.99.25): J7S26_RS03450 (WP_166339882.1, 338 aa)
  uridine(55) in tRNA = pseudouridine(55) in tRNA
Not found in this genome: MiaE (COG4445), TcdA (COG1179), Bud32 (COG3642), Pcc1 (COG2892), Trm11 (COG1041), MnmC (COG4121), MnmE (COG0486), MnmG (COG0445), QueG (COG1600), CCA1 (COG1746), Cgi121 (COG1617), Gcd14 (COG2519), Pus10 (COG1258), SEN2 (COG1676), SelU (COG2603), Tan1 (COG1818), Thg1 (COG4021), TiaS (COG1571), TmcA (COG1444), TmcAL (COG1323), Trl1 (COG5324), Trm5 (COG2520), Trm7 (COG0293), TrmJ (COG0565), Dcm (COG0270), CmoB (COG0500), TrmK (COG2384), TrmN6 (COG4123), TrmO (COG1720), TrmR (COG4122), TrmY (COG1901), Trm1 (COG1867), Trm10 (COG2419), TruD (COG0585), Tyw1 (COG0731), Tyw3 (COG1590),  (COG2117)

Pathway or system: tRNA modification.
